# Novobiocin biosynthesis - Gluconobacter frateurii
KEGG pathway gfa00401
Organism: Gluconobacter frateurii (Prokaryotes > Bacteria > Alphaproteobacteria > Gluconobacter)
Derived from the reference map by orthology, which does not show that the pathway is active here.
Class: Metabolism > Biosynthesis of other secondary metabolites

Reactions
  L-Tyrosine <=> 3-(4-Hydroxyphenyl)pyruvate. L-Tyrosine + 2-Oxoglutarate <=> 3-(4-Hydroxyphenyl)pyruvate + L-Glutamate (R00734, EC 2.6.1.1, 2.6.1.9). Catalysed by aspartate aminotransferase: MKW11_01010, MKW11_01015, MKW11_03455; histidinol-phosphate aminotransferase: hisC (MKW11_08735), MKW11_12920, MKW11_14235.
  Prephenate => 3-(4-Hydroxyphenyl)pyruvate. Prephenate + NAD+ <=> 3-(4-Hydroxyphenyl)pyruvate + CO2 + NADH + H+ (R01728, EC 1.3.1.12). Catalysed by cyclohexadieny/prephenate dehydrogenase: MKW11_14210.
